MapMan bin: Lipid metabolism > lipid degradation > fatty acid degradation > auxiliary degradation activities
Species: Oryza brachyantha
Database: MapMan bin assignment (PLAZA 5.0)
Identifier: 5.7.3.5
Parent bin: Lipid metabolism > lipid degradation > fatty acid degradation
Child terms with annotated genes: Lipid metabolism > lipid degradation > fatty acid degradation > auxiliary degradation activities > dodecenoyl-CoA isomerase (1); Lipid metabolism > lipid degradation > fatty acid degradation > auxiliary degradation activities > dienoyl-CoA reductase (1); Lipid metabolism > lipid degradation > fatty acid degradation > auxiliary degradation activities > acyl-CoA thioesterase (3)

Lipid metabolism > lipid degradation > fatty acid degradation > auxiliary degradation activities > dodecenoyl-CoA isomerase (1):
LOC102717067

Lipid metabolism > lipid degradation > fatty acid degradation > auxiliary degradation activities > dienoyl-CoA reductase (1):
LOC102701258

Lipid metabolism > lipid degradation > fatty acid degradation > auxiliary degradation activities > acyl-CoA thioesterase (3):
LOC107304030, OB04G28070, OB02G33980
